Pathway: Virion - Herpesvirus - Anopheles marshallii
KEGG pathway amrs03266
Organism: Anopheles marshallii (Eukaryotes > Animals > Insects > Diptera)
Genes are placed on KEGG's reference pathway by orthology. The organism may not use every step.
Only part of this genome's gene assignments is listed here.
Class: Genetic Information Processing > Information processing in viruses

Genes:
* Ide (128719353): insulysin [K01408; EC 3.4.24.56]
* Lerp (128718682): insulin-like growth factor 2 receptor [K06564]
